N(7)-methylguanine-tRNA biosynthesis in Rubinisphaera brasiliensis DSM 5305

Class: tRNA modification. Proteins placed by automatic annotation (unreviewed entries).

Member: tRNA (guanine(46)-N(7))-methyltransferase (EC 2.1.1.33). Genes: trmB (Plabr_0663, F0SG01)
  guanosine(46) in tRNA + S-adenosyl-L-methionine = N(7)-methylguanosine(46) in tRNA + S-adenosyl-L-homocysteine [RHEA:42708]
